RNA biosynthesis > transcriptional regulation > transcription factor (TIFY)
Oryza sativa Japonica Group, MapMan bin assignment (MapMan store resource 541)

Identifier: 15.5.42
Parent bin: RNA biosynthesis > transcriptional regulation

Genes assigned to this bin (11):
LOC4331833, LOC4331834, LOC4333065, LOC4337240, LOC4343899, LOC4345625, LOC4347000, LOC4347164, LOC4348531, LOC4348533, LOC_Os09g23650
